Spermidine biosynthesis in Clostridium fungisolvens

Class: Amine and polyamine biosynthesis. Proteins placed by automatic annotation (unreviewed entries).

Sub-pathway: spermidine from putrescine
Step 1 of 1: spermidine synthase (EC 2.5.1.16). Genes: speE (bsdtw1_02996, A0A6V8SJF8)
  S-adenosyl 3-(methylsulfanyl)propylamine + putrescine = S-methyl-5'-thioadenosine + spermidine + H(+) [RHEA:12721]
